Pentose phosphate pathway in Corynebacterium falsenii DSM 44353 BL 8171
Subsystem of EMBL GEMs Corynebacterium falsenii DSM 44353 BL 8171, a genome-scale metabolic model of Corynebacterium falsenii DSM 44353 BL 8171. It holds 8 reactions and 7 genes.
The model file names no subsystems; reactions are grouped by the subsystem or pathway that their identifiers have in BiGG, VMH, KEGG or MetaCyc, so a group may be only a fragment of its pathway.

- D-Glucose 6-phosphate + NADP+ ⇌ 6-phospho-D-glucono-1,5-lactone + H+ + NADPH in the cytosol. Glucose 6-phosphate dehydrogenase (EC 1.1.1.49), encoded by zwf.
- 6-phospho-D-glucono-1,5-lactone + H2O → 6-Phospho-D-gluconate + H+ in the cytosol. 6-phosphogluconolactonase (EC 3.1.1.31), encoded by pgl.
- 6-Phospho-D-gluconate + NADP+ → CO2 + NADPH + D-Ribulose 5-phosphate in the cytosol. Phosphogluconate dehydrogenase (EC 1.1.1.44), encoded by gndA.
- D-Ribulose 5-phosphate ⇌ D-Xylulose 5-phosphate in the cytosol. Ribulose 5-phosphate 3-epimerase (EC 5.1.3.1), encoded by rpe.
- Alpha-D-Ribose 5-phosphate + D-Xylulose 5-phosphate ⇌ Glyceraldehyde 3-phosphate + Sedoheptulose 7-phosphate in the cytosol. Transketolase (EC 2.2.1.1), encoded by tkt.
- Glyceraldehyde 3-phosphate + Sedoheptulose 7-phosphate ⇌ D-Erythrose 4-phosphate + D-Fructose 6-phosphate in the cytosol. Transaldolase (EC 2.2.1.2), encoded by tal.
- D-Erythrose 4-phosphate + D-Xylulose 5-phosphate ⇌ D-Fructose 6-phosphate + Glyceraldehyde 3-phosphate in the cytosol. Transketolase (EC 2.2.1.1), encoded by tkt.
- Alpha-D-Ribose 5-phosphate ⇌ D-Ribulose 5-phosphate in the cytosol. Ribose-5-phosphate isomerase (EC 5.3.1.6), encoded by LA343_RS05120.

Genes: zwf, gndA, pgl, rpe, LA343_RS05120, tal, tkt